Biosynthesis of maresin conjugates in tissue regeneration (MCTR)

Organism: Danio rerio
Source: Reactome R-DRE-9026762; GO: long-chain fatty acid biosynthetic process (GO:0042759)

Inferred computationally, by protein orthology, from the curated human pathway; names of forms and residue numbers follow that pathway's proteins.

Part of: Biosynthesis of DHA-derived sulfido conjugates

PMID: 28802833, 27791009

Steps (the source gives no order):

Step 1. LTC4S trimer transfers GSH to 13(S),14(S)-epoxy-DHA to form MCTR1
Inputs: GSH + 13(S),14(S)-epoxy-DHA
Outputs: MCTR1
Takes place in: cytosol
Catalysed by: LTC4S trimer [endoplasmic reticulum membrane], glutathione transferase activity (EC 2.5.1.18)
Where:
  GSH = glutathionate(1-)
  13(S),14(S)-epoxy-DHA = (13S,14S)-epoxy-(4Z,7Z,9E,11E,16Z,19Z)-docosahexaenoate
  MCTR1 = (13R)-S-glutathionyl-(14S)-hydroxy-(4Z,7Z,9E,11E,16Z,19Z)-docosahexaenoate(2-)
  LTC4S trimer = complex of 3 LTC4S
PMID: 26881986, 25324525, 27791009

Step 2. GSTM4 dimer transfers GSH to 13(S),14(S)-epoxy-DHA to form MCTR1
Inputs: GSH + 13(S),14(S)-epoxy-DHA
Outputs: MCTR1
Takes place in: cytosol
Catalysed by: GSTM4 dimer, glutathione transferase activity (EC 2.5.1.18)
Where:
  GSTM4 dimer = complex of 2 Homologues of GSTM4
  Homologues of GSTM4 = any of gstm.2(1-218), gstm.3(1-218), gstm.1(1-218)
PMID: 26881986, 25324525, 27791009
Follows, from another pathway: ALOX12:Fe2+ dehydrogenates 14(S)-Hp-DHA to 13(S),14(S)-epoxy-DHA (in Biosynthesis of DHA-derived SPMs)

Participating genes (4): gstm.1, gstm.2, gstm.3, ltc4s